A KEGG organism pathway
Organism: Desulfobacula toluolica (Prokaryotes > Bacteria > Thermodesulfobacteriota > Desulfobacula)
Derived from the reference map by orthology, which does not show that the pathway is active here.

Reaction sequence 1:
Step 1: UMP <=> UDP. ATP + UMP <=> ADP + UDP (R00158, EC 2.7.4.22). Catalysed by uridylate kinase: pyrH2 (TOL2_C16370).
Step 2: UDP <=> UTP. ATP + UDP <=> ADP + UTP (R00156, EC 2.7.4.6). Catalysed by nucleoside-diphosphate kinase: ndk (TOL2_C16290).
Step 3: UTP => CTP. ATP + UTP + Ammonia <=> ADP + Orthophosphate + CTP (R00571, EC 6.3.4.2). Catalysed by CTP synthase: pyrG (TOL2_C18150). Alternatively: ATP + UTP + L-Glutamine + H2O <=> ADP + Orthophosphate + CTP + L-Glutamate (R00573, EC 6.3.4.2). Catalysed by CTP synthase: pyrG.
Step 4: CTP <=> CDP. ATP + CDP <=> ADP + CTP (R00570, EC 2.7.4.6). Catalysed by nucleoside-diphosphate kinase: ndk.

Reaction sequence 2:
Step 1: L-Glutamine => Carbamoyl phosphate. 2 ATP + L-Glutamine + HCO3- + H2O <=> 2 ADP + Orthophosphate + L-Glutamate + Carbamoyl phosphate (R00575, EC 6.3.5.5). Catalysed by carbamoyl-phosphate synthase large subunit: carB (TOL2_C36220), carB2 (TOL2_C43000); carbamoyl-phosphate synthase small subunit: carA (TOL2_C43010).
Step 2: Carbamoyl phosphate => N-Carbamoyl-L-aspartate. Carbamoyl phosphate + L-Aspartate <=> Orthophosphate + N-Carbamoyl-L-aspartate (R01397, EC 2.1.3.2). Catalysed by aspartate carbamoyltransferase catalytic subunit: pyrB (TOL2_C21920).
Step 3: N-Carbamoyl-L-aspartate <=> (S)-Dihydroorotate. (S)-Dihydroorotate + H2O <=> N-Carbamoyl-L-aspartate (R01993, EC 3.5.2.3). Catalysed by dihydroorotase: pyrC (TOL2_C21910).
Step 4: (S)-Dihydroorotate <=> Orotate. (S)-Dihydroorotate + NAD+ <=> Orotate + H+ + NADH (R01869, EC 1.3.1.14). Catalysed by dihydroorotate dehydrogenase electron transfer subunit: pyrK (TOL2_C02920); dihydroorotate dehydrogenase (NAD+) catalytic subunit: pyrD (TOL2_C02930).
Step 5: Orotate + 5-Phospho-alpha-D-ribose 1-diphosphate <=> Orotidine 5'-phosphate. Orotidine 5'-phosphate + Diphosphate <=> Orotate + 5-Phospho-alpha-D-ribose 1-diphosphate (R01870, EC 2.4.2.10). Catalysed by orotate phosphoribosyltransferase: pyrE (TOL2_C02910), TOL2_C20240.
Step 6: Orotidine 5'-phosphate => UMP. Orotidine 5'-phosphate <=> UMP + CO2 (R00965, EC 4.1.1.23). Catalysed by orotidine-5'-phosphate decarboxylase: pyrF (TOL2_C10850).

Reaction sequence 3 (genes listed for only part of it):
Step 1: UDP => dUDP. Reaction R02018. No gene is listed for this step.
Step 2: dUDP <=> dUTP. ATP + dUDP <=> ADP + dUTP (R02331, EC 2.7.4.6). Catalysed by nucleoside-diphosphate kinase: ndk.
Step 3: dUTP => dUMP. Reaction R02100. No gene is listed for this step.
Step 4: dUMP => dTMP. dUMP + 5,10-Methylenetetrahydrofolate <=> Dihydrofolate + dTMP (R02101, EC 2.1.1.45). Catalysed by thymidylate synthase: TOL2_C02240.
Step 5: dTMP => dTDP. ATP + dTMP <=> ADP + dTDP (R02094, EC 2.7.4.9). Catalysed by dTMP kinase: tmk (TOL2_C36890).
Step 6: dTDP <=> dTTP. ATP + dTDP <=> ADP + dTTP (R02093, EC 2.7.4.6). Catalysed by nucleoside-diphosphate kinase: ndk.

Further reactions:
  5,6-Dihydrouracil <=> 3-Ureidopropionate. 5,6-Dihydrouracil + H2O <=> 3-Ureidopropionate (R02269, EC 3.5.2.2). Catalysed by dihydropyrimidinase: TOL2_C41560.
  (R)-5,6-Dihydrothymine <=> (R)-3-Ureidoisobutyrate. (R)-5,6-Dihydrothymine + H2O <=> (R)-3-Ureidoisobutyrate (R03055, EC 3.5.2.2). Catalysed by dihydropyrimidinase: TOL2_C41560.
  Uracil => UMP. UMP + Diphosphate <=> Uracil + 5-Phospho-alpha-D-ribose 1-diphosphate (R00966, EC 2.4.2.9). Catalysed by pyrimidine operon attenuation protein / uracil phosphoribosyltransferase: pyrR (TOL2_C08540).
  UMP => Uridine. UMP + H2O <=> Uridine + Orthophosphate (R00963, EC 3.1.3.5). Catalysed by 5'/3'-nucleotidase: surE (TOL2_C13060).
  dUMP => dUDP. ATP + dUMP <=> ADP + dUDP (R02098, EC 2.7.4.9). Catalysed by dTMP kinase: tmk.
  dUMP => Deoxyuridine. dUMP + H2O <=> Deoxyuridine + Orthophosphate (R02102, EC 3.1.3.5). Catalysed by 5'/3'-nucleotidase: surE.
  dTMP => Thymidine. dTMP + H2O <=> Thymidine + Orthophosphate (R01569, EC 3.1.3.5). Catalysed by 5'/3'-nucleotidase: surE.
  dTTP => dTMP. dTTP + H2O <=> dTMP + Diphosphate (R11323, EC 3.6.1.-). Catalysed by nucleoside triphosphate pyrophosphatase: maf (TOL2_C24420).
  UTP => UMP. UTP + H2O <=> UMP + Diphosphate (R00662, EC 3.6.1.-). Catalysed by nucleoside triphosphate pyrophosphatase: maf.
  UTP => dUTP. UTP + Formate <=> dUTP + CO2 + H2O (R11635, EC 1.1.98.6). Catalysed by ribonucleoside-triphosphate reductase (formate): nrdD (TOL2_C43760).
  CTP => CMP. CTP + H2O <=> CMP + Diphosphate (R00515, EC 3.6.1.-). Catalysed by nucleoside triphosphate pyrophosphatase: maf.
  CMP => Cytidine. CMP + H2O <=> Cytidine + Orthophosphate (R00511, EC 3.1.3.5). Catalysed by 5'/3'-nucleotidase: surE.
  CMP <=> CDP. ATP + CMP <=> ADP + CDP (R00512, EC 2.7.4.25). Catalysed by CMP/dCMP kinase: cmk (TOL2_C31420).
  dCDP <=> dCTP. ATP + dCDP <=> ADP + dCTP (R02326, EC 2.7.4.6). Catalysed by nucleoside-diphosphate kinase: ndk.
  dCMP => dUMP. dCMP + H2O <=> dUMP + Ammonia (R01663, EC 3.5.4.12). Catalysed by dCMP deaminase: TOL2_C33720.
  dCMP => Deoxycytidine. dCMP + H2O <=> Deoxycytidine + Orthophosphate (R01664, EC 3.1.3.5). Catalysed by 5'/3'-nucleotidase: surE.
  dCMP <=> dCDP. ATP + dCMP <=> ADP + dCDP (R01665, EC 2.7.4.25). Catalysed by CMP/dCMP kinase: cmk.
  2'-Deoxy-5-hydroxymethylcytidine-5'-diphosphate => 2'-Deoxy-5-hydroxymethylcytidine-5'-triphosphate. 2'-Deoxy-5-hydroxymethylcytidine-5'-diphosphate + ATP <=> 2'-Deoxy-5-hydroxymethylcytidine-5'-triphosphate + ADP (R00139, EC 2.7.4.6). Catalysed by nucleoside-diphosphate kinase: ndk.
  CTP => dCTP. CTP + Formate <=> dCTP + CO2 + H2O (R11636, EC 1.1.98.6). Catalysed by ribonucleoside-triphosphate reductase (formate): nrdD.
  3'-UMP => Uridine. 3'-UMP + H2O <=> Uridine + Orthophosphate (R01877, EC 3.1.3.6). Catalysed by 5'/3'-nucleotidase: surE.
  3'-CMP => Cytidine. 3'-CMP + H2O <=> Cytidine + Orthophosphate (R02370, EC 3.1.3.6). Catalysed by 5'/3'-nucleotidase: surE.

The pathway described above: Pyrimidine metabolism - Desulfobacula toluolica
KEGG pathway dto00240
Class: Metabolism > Nucleotide metabolism

Modules complete in this genome:
  Pyrimidine ribonucleotide biosynthesis, UMP => UDP/UTP,CDP/CTP (M00052)
